Organism: Pseudomonas savastanoi pv. phaseolicola 1448A. Proteins placed by automatic annotation (unreviewed entries).

Sub-pathway: pyridoxine 5'-phosphate from D-erythrose 4-phosphate
Step 3 of 5: phosphoserine transaminase (EC 2.6.1.52). Genes: serC (PSPPH_3666, Q48FM8)
  4-(phosphooxy)-L-threonine + 2-oxoglutarate = (R)-3-hydroxy-2-oxo-4-phosphooxybutanoate + L-glutamate [RHEA:16573]
  O-phospho-L-serine + 2-oxoglutarate = 3-phosphooxypyruvate + L-glutamate [RHEA:14329]
Step 4 of 5: 4-hydroxythreonine-4-phosphate dehydrogenase (EC 1.1.1.262). Genes: pdxA (PSPPH_0634, Q48NT6)
  4-(phosphooxy)-L-threonine + NAD(+) = 3-amino-2-oxopropyl phosphate + CO2 + NADH [RHEA:32275]

Pathway: pyridoxine 5'-phosphate biosynthesis (cofactor biosynthesis) in Pseudomonas savastanoi pv. phaseolicola 1448A.
